Organism: Stenotrophomonas beteli. Proteins placed by automatic annotation (unreviewed entries).

Sub-pathway: L-valine from pyruvate
Step 1 of 4: acetolactate synthase (EC 2.2.1.6). Genes: ARC23_15300 (A0A0R0AWP7)
  2 pyruvate + H(+) = (2S)-2-acetolactate + CO2 [RHEA:25249]
Step 2 of 4: ketol-acid reductoisomerase (NADP(+)) (EC 1.1.1.86); ketol-acid reductoisomerase [NAD(P)(+)] (EC 1.1.1.383). Genes: ilvC (ARC23_15305, A0A0R0B4F9)
  (2R)-2,3-dihydroxy-3-methylbutanoate + NADP(+) = (2S)-2-acetolactate + NADPH + H(+) [RHEA:22068]
  (2R,3R)-2,3-dihydroxy-3-methylpentanoate + NADP(+) = (S)-2-ethyl-2-hydroxy-3-oxobutanoate + NADPH + H(+) [RHEA:13493]
Step 3 of 4: dihydroxy-acid dehydratase (EC 4.2.1.9). Genes: ilvD (ARC23_02300, A0A0R0B534)
  (2R,3R)-2,3-dihydroxy-3-methylpentanoate = (S)-3-methyl-2-oxopentanoate + H2O [RHEA:27694]
  (2R)-2,3-dihydroxy-3-methylbutanoate = 3-methyl-2-oxobutanoate + H2O [RHEA:24809]
Step 4 of 4: branched-chain-amino-acid transaminase (EC 2.6.1.42). Genes: ARC23_09080 (A0A0R0B2Y5)
  L-leucine + 2-oxoglutarate = 4-methyl-2-oxopentanoate + L-glutamate [RHEA:18321]
  L-valine + 2-oxoglutarate = 3-methyl-2-oxobutanoate + L-glutamate [RHEA:24813]
  L-isoleucine + 2-oxoglutarate = (S)-3-methyl-2-oxopentanoate + L-glutamate [RHEA:24801]

Pathway: L-valine biosynthesis (amino-acid biosynthesis) in Stenotrophomonas beteli.
